Amino acids and related molecules in Thermus amyloliquefaciens YIM 77409
Subsystem of EMBL GEMs Thermus amyloliquefaciens YIM 77409, a genome-scale metabolic model of Thermus amyloliquefaciens YIM 77409. It holds 6 reactions and 5 genes.
The model file names no subsystems; reactions are grouped by the subsystem or pathway that their identifiers have in BiGG, VMH, KEGG or MetaCyc, so a group may be only a fragment of its pathway.

- L-Arginine + H2O → Urea + L Ornithine in the cytosol. Arginase (EC 3.5.3.1), encoded by WP_038055942.1.
- N2-Acetyl-L-ornithine + L-Glutamate ⇌ N-Acetyl-L-glutamate + L Ornithine in the cytosol. Ornithine transacetylase (EC 2.3.1.35), encoded by WP_038057305.1.
- L-Glutamine + 5-[(5-phospho-1-deoxyribulos-1-ylamino)methylideneamino]-1-(5-phosphoribosyl)imidazole-4-carboxamide → 5-Amino-1-(5-Phospho-D-ribosyl)imidazole-4-carboxamide + D-erythro-1-(Imidazol-4-yl)glycerol 3-phosphate + L-Glutamate + 2 H+ in the cytosol. Imidazole glycerol 3 phosphate synthase (EC 2.4.2.-, 4.1.3.-, 4.3.2.), encoded by WP_038057675.1.
- D-erythro-1-(Imidazol-4-yl)glycerol 3-phosphate + H+ → H2O + 3-(Imidazol-4-yl)-2-oxopropyl phosphate in the cytosol. Imidazoleglycerol phosphate dehydratase (EC 4.2.1.19), encoded by WP_038056001.1.
- CoA + NAD+ + S Methylmalonate semialdehyde → CO2 + NADH + Propanoyl-CoA in the cytosol. Methylmalonate semialdehyde dehydrogenase  acylating, no gene assigned.
- H+ + H2O + 1-(5-Phosphoribosyl)-AMP → 1-(5-Phosphoribosyl)-5-[(5-phosphoribosylamino)methylideneamino]imidazole-4-carboxamide in the cytosol. Phosphoribosyl AMP cyclohydrolase (EC 3.5.4.19), encoded by WP_038057677.1.